AGORA2 Selenomonas noxia F0398: Glutamate metabolism
Organism: Selenomonas noxia F0398
5 reactions and 5 genes.

1. glutamate racemase, EC 5.1.1.3
   D-Glutamate <-> L-glutamate  (cytosol)
   Genes: HMPREF9432_RS00105
   MetaNetX MNXR31606

2. Glutamine Synthetase, EC 6.3.1.2
   ATP + L-glutamate + Ammonium -> ADP + L-glutamine + proton + hydrogenphosphate  (cytosol)
   Genes: HMPREF9432_RS05595
   Rhea 16172; KEGG R00253; MetaNetX MNXR100024

3. glutaminase, EC 1.4.1.13, 1.4.7.1, 3.5.1.2, 3.5.1.38, 4.3.3.6, 6.3.4.2, 6.3.5.2, 6.3.5.4, 6.3.5.5
   L-glutamine + Water -> L-glutamate + Ammonium  (cytosol)
   Genes: HMPREF9432_RS00715
   Rhea 15892; KEGG R00256; MetaNetX MNXR100030

4. glutamate dehydrogenase (NADP), EC 1.4.1.4
   L-glutamate + Water + Nicotinamide adenine dinucleotide phosphate <-> 2-Oxoglutarate + proton + Nicotinamide adenine dinucleotide phosphate - reduced + Ammonium  (cytosol)
   Genes: HMPREF9432_RS04370
   MetaNetX MNXR82980

5. L-Glutamate:NADP+ oxidoreductase (transaminating), EC 1.4.1.13
   2 L-glutamate + Nicotinamide adenine dinucleotide phosphate <-> 2-Oxoglutarate + L-glutamine + proton + Nicotinamide adenine dinucleotide phosphate - reduced  (cytosol)
   Genes: unknown gene and HMPREF9432_RS05425
   MetaNetX MNXR31609

Genes: HMPREF9432_RS05595, HMPREF9432_RS04370, HMPREF9432_RS00715, HMPREF9432_RS05425, HMPREF9432_RS00105